Acetyl-CoA biosynthesis in Dickeya poaceiphila

Class: Metabolic intermediate biosynthesis. Proteins placed by automatic annotation (unreviewed entries).

Sub-pathway: acetyl-CoA from acetate
Step 1 of 2: acetate kinase (EC 2.7.2.1). Genes: ackA (Dpoa569_0001155, A0A5B8HJL9)
  acetate + ATP = acetyl phosphate + ADP [RHEA:11352]
Step 2 of 2: phosphate acetyltransferase (EC 2.3.1.8). Genes: Dpoa569_0001154 (A0A5B8I5Z4)
  acetyl-CoA + phosphate = acetyl phosphate + CoA [RHEA:19521]
